AGORA2 Faecalibacterium prausnitzii ERR1022327: Citric acid cycle
Organism: Faecalibacterium prausnitzii ERR1022327
9 reactions and 6 genes.

reaction | equation | compartment | EC | gene rule | PMID
Aconitase | Citrate <=> Isocitrate | cytosol | 4.2.1.3 | - | -
Oxaloacetate synthase, reversible | Citrate + CoA + H+ <=> Acetyl-CoA + H2O + Oxaloacetate | cytosol | 2.3.3.1, 2.3.3.3, 4.1.3.7 | ERR1022327.contigs.RAST.CDS.1612 | -
phosphoenolpyruvate carboxykinase | ATP + Oxaloacetate <=> ADP + CO2 + Phosphoenolpyruvate | cytosol | 4.1.1.49 | ERR1022327.contigs.RAST.CDS.2403 | -
fumarate reductase | Fumarate + Menaquinol 8 => Menaquinone 8 + Succinate | cytosol | 1.3.99.1 | (ERR1022327.contigs.RAST.CDS.2543 or ERR1022327.contigs.RAST.CDS.700) and unknown genes | -
succinate dehydrogenase | FAD + Succinate <=> FADH2 + Fumarate | cytosol | 1.3.5.2 | ERR1022327.contigs.RAST.CDS.2543 or ERR1022327.contigs.RAST.CDS.700 | -
fumarate reductase | 2-Demethylmenaquinol 8 + Fumarate => 2-Demethylmenaquinone 8 + Succinate | cytosol | 1.3.99.1 | unknown genes and (ERR1022327.contigs.RAST.CDS.2543 or ERR1022327.contigs.RAST.CDS.700) and unknown gene | -
succinate dehydrogenase (irreversible) | Ubiquinone-8 + Succinate => Fumarate + Ubiquinol-8 | cytosol | 1.3.5.2 | unknown gene and (ERR1022327.contigs.RAST.CDS.2543 or ERR1022327.contigs.RAST.CDS.700) and unknown genes | -
fumarate reductase | Fumarate + Ubiquinol-8 => Ubiquinone-8 + Succinate | cytosol | 1.3.99.1 | - | -
Fumarase | Fumarate + H2O <=> L-malate | cytosol | 4.2.1.2 | ERR1022327.contigs.RAST.CDS.741 or ERR1022327.contigs.RAST.CDS.740 | -